Protein modification > lipidation > glycophosphatidylinositol (GPI) anchor addition > GPI pre-assembly > N-acetylglucosaminyl-phosphatidylinositol de-N-acetylase (PIG-L)
Cardamine hirsuta, MapMan bin assignment (PLAZA 5.0)

Identifier: 18.3.4.1.2
Parent bin: Protein modification > lipidation > glycophosphatidylinositol (GPI) anchor addition > GPI pre-assembly

Genes assigned to this bin (1):
- CARHR168490
